Protein biosynthesis > translation initiation > eIF2A-eIF5B initiator tRNA carrier complex > component eIF2A
Brassica rapa, MapMan bin assignment (PLAZA 5.0)

Identifier: 17.4.3.1
Parent bin: Protein biosynthesis > translation initiation > eIF2A-eIF5B initiator tRNA carrier complex

Genes assigned to this bin (1):
- BraA07t30630Z
